One subsystem of AGORA2 Treponema succinifaciens DSM 2489, a genome-scale metabolic model of Treponema succinifaciens DSM 2489, version 2.01: 130 reactions and 23 genes.

reaction | equation | compartment | EC | gene rule | PMID
1-tetradecanoyl-sn-glycerol 3-phosphate O-acyltransferase (n-C12:0) | 1-acyl-sn-glycerol 3-phosphate(2-) + Dodecanoyl-ACP (n-C12:0ACP) => acyl carrier protein + 1,2-didodecanoyl-sn-glycerol 3-phosphate | cytosol | 2.3.1.51 | TRESU_RS07225_CDS_1 | -
2-methylbutanoyl-CoA[acyl-carrier-protein] transferase | 2-methylbutanoyl-CoA(4-) + acyl carrier protein <=> 2-methylbutanoyl-ACP,2-methylbutyryl-ACP + CoA | cytosol | 2.3.1.180 | TRESU_RS02070 | -
14-methyl-hexa-decanoyl-ACP[acyl-carrier-protein] transferase | 14-methyl-hexa-decanoyl-ACP + CoA <=> acyl carrier protein + fa12coa,Anteiso-C17:0 CoA Anteisoheptadecanoyl-CoA | cytosol | 2.3.1.180 | TRESU_RS02070 | -
12-methyl-tetra-decanoyl-ACP[acyl-carrier-protein] transferase | 12-methyl-tetra-decanoyl-ACP + CoA <=> acyl carrier protein + fa4coa,Anteiso-C15:0 CoA Anteisopentadecanoyl-CoA | cytosol | 2.3.1.180 | TRESU_RS02070 | -
2-methylpropionyl-CoA[acyl-carrier-protein] transferase | acyl carrier protein + isobutyryl-CoA(4-) <=> 2-methylpropionyl-ACP,isobutyryl-ACP + CoA | cytosol | 2.3.1.180 | TRESU_RS02070 | -
14-methyl-pentadecanoyl-ACP[acyl-carrier-protein] transferase | 14-methyl-pentadecanoyl-ACP + CoA <=> acyl carrier protein + fa6coa,Iso-C16:0 CoA Isohexadecanoyl-CoA | cytosol | 2.3.1.180 | TRESU_RS02070 | -
15-methyl-hexa-decanoyl-ACP[acyl-carrier-protein] transferase | 15-methyl-hexa-decanoyl-ACP + CoA <=> acyl carrier protein + fa11coa, Iso-C17:0 CoA Isoheptadecanoyl-CoA | cytosol | 2.3.1.180 | TRESU_RS02070 | -
13-methyl-tetra-decanoyl-ACP[acyl-carrier-protein] transferase | 13-methyl-tetra-decanoyl-ACP + CoA <=> acyl carrier protein + fa3coa,Iso-C15:0 CoA Isopentadecanoyl-CoA | cytosol | 2.3.1.180 | TRESU_RS02070 | -
12-methyl-tridecanoyl-ACP[acyl-carrier-protein] transferase | 12-methyl-tridecanoyl-ACP + CoA <=> acyl carrier protein + fa1coa,Iso-C14:0 CoA Isotetradecanoyl-CoA | cytosol | 2.3.1.180 | TRESU_RS02070 | -
3-methylbutanoyl-CoA[acyl-carrier-protein] transferase | acyl carrier protein + Isovaleryl-CoA <=> 3-methylbutanoyl-ACP,isovaleryl-ACP + CoA | cytosol | 2.3.1.180 | TRESU_RS02070 | -
hexadecanoyl-ACP[acyl-carrier-protein] transferase | CoA + Palmitoyl-ACP (n-C16:0ACP) <=> acyl carrier protein + Palmitoyl-CoA (n-C16:0CoA) | cytosol | 2.3.1.180 | TRESU_RS02070 | -
stearyl-ACP[acyl-carrier-protein] transferase | CoA + Octadecanoyl-ACP (n-C18:0ACP) <=> acyl carrier protein + Stearoyl-CoA (n-C18:0CoA) | cytosol | 2.3.1.180 | TRESU_RS02070 | -
tetradecanoyl-ACP[acyl-carrier-protein] transferase | CoA + Myristoyl-ACP (n-C14:0ACP) <=> acyl carrier protein + Tetradecanoyl-CoA (n-C14:0CoA) | cytosol | 2.3.1.180 | TRESU_RS02070 | -
myristoyl-1-acylglycerol-3-phosphate O-acyltransferase | 1-tetradecanoyl-sn-glycerol 3-phosphate + Tetradecanoyl-CoA (n-C14:0CoA) => CoA + 1,2-ditetradecanoyl-sn-glycerol 3-phosphate | cytosol | 2.3.1.51 | TRESU_RS07225_CDS_1 | -
CDP-diacylglycerol synthetase (n-C14:0) | CTP + H+ + 1,2-ditetradecanoyl-sn-glycerol 3-phosphate => CDP-1,2-ditetradecanoylglycerol + Diphosphate | cytosol | 2.7.7.41 | TRESU_RS06130_CDS_1 or TRESU_RS02120_CDS_1 or TRESU_RS02120 or TRESU_RS06130 | -
Phosphatidylglycerol synthase (n-C14:0) | CDP-1,2-ditetradecanoylglycerol + Glycerol 3-phosphate => CMP + H+ + Phosphatidylglycerophosphate (ditetradecanoyl, n-C14:0) | cytosol | 2.7.8.5 | TRESU_RS11795_CDS_1 or pgsA [TRESU_RS11795] | -
stearoyl-1-acylglycerol-3-phosphate O-acyltransferase | 1-octadecanoyl-sn-glycerol 3-phosphate + Stearoyl-CoA (n-C18:0CoA) => CoA + 1,2-dioctadecanoyl-sn-glycerol 3-phosphate | cytosol | 2.3.1.51 | TRESU_RS07225_CDS_1 | -
CDP-diacylglycerol synthetase (n-C18:0) | CTP + H+ + 1,2-dioctadecanoyl-sn-glycerol 3-phosphate => CDP-1,2-dioctadecanoylglycerol + Diphosphate | cytosol | 2.7.7.41 | TRESU_RS06130_CDS_1 or TRESU_RS06130 or TRESU_RS02120 or TRESU_RS02120_CDS_1 | -
Phosphatidylglycerol synthase (n-C18:0) | CDP-1,2-dioctadecanoylglycerol + Glycerol 3-phosphate => CMP + H+ + Phosphatidylglycerophosphate (dioctadecanoyl, n-C18:0) | cytosol | 2.7.8.5 | pgsA [TRESU_RS11795] or TRESU_RS11795_CDS_1 | -
phosphatidylglycerol phosphate phosphatase (n-C18:0) | H2O + Phosphatidylglycerophosphate (dioctadecanoyl, n-C18:0) => Phosphatidylglycerol (dioctadecanoyl, n-C18:0) + phosphate | cytosol | 3.1.3.27 | - | -
stearoyl-cardiolipin synthase | 2 Phosphatidylglycerol (dioctadecanoyl, n-C18:0) <=> cardiolipin (tetraoctadecanoyl, n-C18:0) + Glycerol | cytosol | 2.7.8.- | TRESU_RS00200 | -
myristoyl-cardiolipin synthase | 2 Phosphatidylglycerol (ditetradecanoyl, n-C14:0) <=> cardiolipin (tetratetradecanoyl, n-C14:0) + Glycerol | cytosol | 2.7.8.- | TRESU_RS00200 | -
palmitoyl-cardiolipin synthase | 2 Phosphatidylglycerol (dihexadecanoyl, n-C16:0) <=> cardiolipin (tetrahexadecanoyl, n-C16:0) + Glycerol | cytosol | 2.7.8.- | TRESU_RS00200 | -
anteisopentadecanoyl-cardiolipin synthase | 2 Phosphatidylglycerol (12-methyl-tetradecanoyl, anteiso-C15) <=> cardiolipin (12-methyl-tetradecanoyl, anteiso-C15) + Glycerol | cytosol | 2.7.8.- | TRESU_RS00200 | -
anteisoheptadecanoyl-cardiolipin synthase | 2 Phosphatidylglycerol (14-methyl-hexadecanoyl, anteiso-C17) <=> cardiolipin (14-methyl-hexadecanoyl, anteiso-C17) + Glycerol | cytosol | 2.7.8.- | TRESU_RS00200 | -
isotetradecanoyl-cardiolipin synthase | 2 Phosphatidylglycerol (12-methyltridecanoyl, iso-C14) <=> cardiolipin (12-methyl-tridecanoyl, iso-C14) + Glycerol | cytosol | 2.7.8.- | TRESU_RS00200 | -
isopentadecanoyl-cardiolipin synthase | 2 Phosphatidylglycerol (13-methyltetradecanoyl, iso-C15) <=> cardiolipin (13-methyl-tetradecanoyl, iso-C15) + Glycerol | cytosol | 2.7.8.- | TRESU_RS00200 | -
isohexadecanoyl-cardiolipin synthase | 2 Phosphatidylglycerol (14-methylpentadecanoyl, iso-C16) <=> cardiolipin (14-methyl-pentadecanoyl, iso-C16) + Glycerol | cytosol | 2.7.8.- | TRESU_RS00200 | -
isoheptadecanoyl-cardiolipin synthase | 2 Phosphatidylglycerol (15-methyl-hexadecanoyl, iso-C17) <=> cardiolipin (15-methyl-hexadecanoyl, iso-C17) + Glycerol | cytosol | 2.7.8.- | TRESU_RS00200 | -
cardiolipin synthase | 2 Phosphatidylglycerol <=> cardiolipin + Glycerol | cytosol | - | TRESU_RS07535_CDS_1 | -
Phosphatidylserine syntase (n-C18:0) | CDP-1,2-dioctadecanoylglycerol + L-serine => CMP + H+ + phosphatidylserine (dioctadecanoyl, n-C18:0) | cytosol | 2.7.8.8 | - | -
Phosphatidylserine decarboxylase (n-C18:0) | H+ + phosphatidylserine (dioctadecanoyl, n-C18:0) => CO2 + phosphatidylethanolamine (dioctadecanoyl, n-C18:0) | cytosol | 4.1.1.65 | - | -
palmitoyl-1-acylglycerol-3-phosphate O-acyltransferase | 1-hexadecanoyl-sn-glycerol 3-phosphate + Palmitoyl-CoA (n-C16:0CoA) => CoA + 1,2-dihexadecanoyl-sn-glycerol 3-phosphate | cytosol | 2.3.1.51 | TRESU_RS07225_CDS_1 | -
CDP-diacylglycerol synthetase (n-C16:0) | CTP + H+ + 1,2-dihexadecanoyl-sn-glycerol 3-phosphate => CDP-1,2-dihexadecanoylglycerol + Diphosphate | cytosol | 2.7.7.41 | TRESU_RS06130_CDS_1 or TRESU_RS02120_CDS_1 or TRESU_RS02120 or TRESU_RS06130 | -
Phosphatidylglycerol synthase (n-C16:0) | CDP-1,2-dihexadecanoylglycerol + Glycerol 3-phosphate => CMP + H+ + Phosphatidylglycerophosphate (dihexadecanoyl, n-C16:0) | cytosol | 2.7.8.5 | pgsA [TRESU_RS11795] or TRESU_RS11795_CDS_1 | -
isotetradecanoyl-1-acylglycerol-3-phosphate O-acyltransferase | 1-isotetradecanoyl-sn-glycerol 3-phosphate (12-methyl-tridecanoyl, iso-C14) + fa1coa,Iso-C14:0 CoA Isotetradecanoyl-CoA => CoA + H+ + 1,2-diisotetradecanoyl-sn-glycerol 3-phosphate (12-methyl-tridecanoyl, iso-C14) | cytosol | 2.3.1.51 | TRESU_RS07225_CDS_1 | -
isotetradecanoyl-phosphatidate cytidylyltransferase | CTP + H+ + 1,2-diisotetradecanoyl-sn-glycerol 3-phosphate (12-methyl-tridecanoyl, iso-C14) => CDP-1,2-diisotetradecanoylglycerol (12-methyl-tridecanoyl, iso-C14) + Diphosphate | cytosol | 2.7.7.41 | TRESU_RS06130_CDS_1 or TRESU_RS06130 or TRESU_RS02120_CDS_1 or TRESU_RS02120 | -
isotetradecanoyl-CDPdiacylglycerolsn-glycerol-3-phosphate 3-phosphatidyltransferase | CDP-1,2-diisotetradecanoylglycerol (12-methyl-tridecanoyl, iso-C14) + Glycerol 3-phosphate => CMP + H+ + Phosphatidylglycerophosphate (12-methyltridecanoyl, iso-C14) | cytosol | 2.7.8.5 | pgsA [TRESU_RS11795] or TRESU_RS11795_CDS_1 | -
isopentadecanoyl-1-acylglycerol-3-phosphate O-acyltransferase | 1-isopentadecanoyl-sn-glycerol 3-phosphate (13-methyl-tetradecanoyl, iso-C15) + fa3coa,Iso-C15:0 CoA Isopentadecanoyl-CoA => CoA + H+ + 1,2-diisopentadecanoyl-sn-glycerol 3-phosphate (13-methyl-tetradecanoyl, iso-C15) | cytosol | 2.3.1.51 | TRESU_RS07225_CDS_1 | -
isopentadecanoyl-phosphatidate cytidylyltransferase | CTP + H+ + 1,2-diisopentadecanoyl-sn-glycerol 3-phosphate (13-methyl-tetradecanoyl, iso-C15) => CDP-1,2-diisopentadecanoylglycerol (13-methyl-tetradecanoyl, iso-C15) + Diphosphate | cytosol | 2.7.7.41 | TRESU_RS06130 or TRESU_RS02120 or TRESU_RS02120_CDS_1 or TRESU_RS06130_CDS_1 | -
isopentadecanoyl-CDPdiacylglycerolsn-glycerol-3-phosphate 3-phosphatidyltransferase | CDP-1,2-diisopentadecanoylglycerol (13-methyl-tetradecanoyl, iso-C15) + Glycerol 3-phosphate => CMP + H+ + Phosphatidylglycerophosphate (13-methyltetradecanoyl, iso-C15) | cytosol | 2.7.8.5 | pgsA [TRESU_RS11795] or TRESU_RS11795_CDS_1 | -
isoheptadecanoyl-1-acylglycerol-3-phosphate O-acyltransferase | 1-isoheptadecanoyl-sn-glycerol 3-phosphate (15-methyl-hexadecanoyl, iso-C17) + fa11coa, Iso-C17:0 CoA Isoheptadecanoyl-CoA => CoA + 1,2-diisoheptadecanoyl-sn-glycerol 3-phosphate (15-methyl-hexadecanoyl, iso-C17) | cytosol | 2.3.1.51 | TRESU_RS07225_CDS_1 | -
isoheptadecanoyl-phosphatidate cytidylyltransferase | CTP + H+ + 1,2-diisoheptadecanoyl-sn-glycerol 3-phosphate (15-methyl-hexadecanoyl, iso-C17) => CDP-1,2-diisoheptadecanoylglycerol (15-methyl-hexadecanoyl, iso-C17) + Diphosphate | cytosol | 2.7.7.41 | TRESU_RS06130_CDS_1 or TRESU_RS06130 or TRESU_RS02120 or TRESU_RS02120_CDS_1 | -
isoheptadecanoyl-CDPdiacylglycerolsn-glycerol-3-phosphate 3-phosphatidyltransferase | CDP-1,2-diisoheptadecanoylglycerol (15-methyl-hexadecanoyl, iso-C17) + Glycerol 3-phosphate => CMP + H+ + Phosphatidylglycerophosphate (15-methyl-hexadecanoyl, iso-C17) | cytosol | 2.7.8.5 | TRESU_RS11795_CDS_1 or pgsA [TRESU_RS11795] | -
isoheptadecanoyl-Phosphatidylglycerophosphate phosphohydrolase | H2O + Phosphatidylglycerophosphate (15-methyl-hexadecanoyl, iso-C17) => Phosphatidylglycerol (15-methyl-hexadecanoyl, iso-C17) + phosphate | cytosol | 3.1.3.27 | - | -
isoheptadecanoyl-CDPdiacylglycerol-serine O-phosphatidyltransferase | CDP-1,2-diisoheptadecanoylglycerol (15-methyl-hexadecanoyl, iso-C17) + L-serine => CMP + H+ + Phosphatidylserine (15-methyl-hexadecanoyl, iso-C17) | cytosol | 2.7.8.8 | - | -
isoheptadecanoyl-phosphatidylserine decarboxylase | H+ + Phosphatidylserine (15-methyl-hexadecanoyl, iso-C17) => CO2 + Phosphatidylethanolamine (15-methyl-hexadecanoyl, iso-C17) | cytosol | 4.1.1.65 | - | -
isoheptadecanoyl-glycerol-3-phosphate O-acyltransferase | Glycerol 3-phosphate + fa11coa, Iso-C17:0 CoA Isoheptadecanoyl-CoA => 1-isoheptadecanoyl-sn-glycerol 3-phosphate (15-methyl-hexadecanoyl, iso-C17) + CoA | cytosol | 2.3.1.15 | - | -
isohexadecanoyl-1-acylglycerol-3-phosphate O-acyltransferase | 1-isohexadecanoyl-sn-glycerol 3-phosphate (14-methyl-pentadecanoyl, iso-C16) + fa6coa,Iso-C16:0 CoA Isohexadecanoyl-CoA => CoA + H+ + 1,2-diisohexadecanoyl-sn-glycerol 3-phosphate (14-methyl-pentadecanoyl, iso-C16) | cytosol | 2.3.1.51 | TRESU_RS07225_CDS_1 | -
isohexadecanoyl-phosphatidate cytidylyltransferase | CTP + H+ + 1,2-diisohexadecanoyl-sn-glycerol 3-phosphate (14-methyl-pentadecanoyl, iso-C16) => CDP-1,2-diisohexadecanoylglycerol (14-methyl-pentadecanoyl, iso-C16) + Diphosphate | cytosol | 2.7.7.41 | TRESU_RS02120 or TRESU_RS02120_CDS_1 or TRESU_RS06130 or TRESU_RS06130_CDS_1 | -
isohexadecanoyl-CDPdiacylglycerolsn-glycerol-3-phosphate 3-phosphatidyltransferase | CDP-1,2-diisohexadecanoylglycerol (14-methyl-pentadecanoyl, iso-C16) + Glycerol 3-phosphate => CMP + H+ + Phosphatidylglycerophosphate (14-methylpentadecanoyl, iso-C16) | cytosol | 2.7.8.5 | TRESU_RS11795_CDS_1 or pgsA [TRESU_RS11795] | -
anteisopentadecanoyl-1-acylglycerol-3-phosphate O-acyltransferase | 1-anteisopentadecanoyl-sn-glycerol 3-phosphate (12-methyl-tetradecanoyl, anteiso-C15) + fa4coa,Anteiso-C15:0 CoA Anteisopentadecanoyl-CoA => CoA + H+ + 1,2-dianteisopentadecanoyl-sn-glycerol 3-phosphate (12-methyl-tetradecanoyl, anteiso-C15) | cytosol | 2.3.1.51 | TRESU_RS07225_CDS_1 | -
anteisopentadecanoyl-phosphatidate cytidylyltransferase | CTP + H+ + 1,2-dianteisopentadecanoyl-sn-glycerol 3-phosphate (12-methyl-tetradecanoyl, anteiso-C15) => CDP-1,2-dianteisopentadecanoylglycerol (12-methyl-tetradecanoyl, anteiso-C15) + Diphosphate | cytosol | 2.7.7.41 | TRESU_RS02120 or TRESU_RS02120_CDS_1 or TRESU_RS06130 or TRESU_RS06130_CDS_1 | -
anteisopentadecanoyl-CDPdiacylglycerolsn-glycerol-3-phosphate 3-phosphatidyltransferase | CDP-1,2-dianteisopentadecanoylglycerol (12-methyl-tetradecanoyl, anteiso-C15) + Glycerol 3-phosphate => CMP + H+ + Phosphatidylglycerophosphate (12-methyl-tetradecanoyl, anteiso-C15) | cytosol | 2.7.8.5 | TRESU_RS11795_CDS_1 or pgsA [TRESU_RS11795] | -
anteisoheptadecanoyl-1-acylglycerol-3-phosphate O-acyltransferase | 1-anteisoheptadecanoyl-sn-glycerol 3-phosphate (14-methyl-hexadecanoyl, anteiso-C17) + fa12coa,Anteiso-C17:0 CoA Anteisoheptadecanoyl-CoA => CoA + 1,2-dianteisoheptadecanoyl-sn-glycerol 3-phosphate (14-methyl-hexadecanoyl, anteiso-C17) | cytosol | 2.3.1.51 | TRESU_RS07225_CDS_1 | -
anteisoheptadecanoyl-phosphatidate cytidylyltransferase | CTP + H+ + 1,2-dianteisoheptadecanoyl-sn-glycerol 3-phosphate (14-methyl-hexadecanoyl, anteiso-C17) => CDP-1,2-dianteisoheptadecanoylglycerol (14-methyl-hexadecanoyl, anteiso-C17) + Diphosphate | cytosol | 2.7.7.41 | TRESU_RS06130 or TRESU_RS02120_CDS_1 or TRESU_RS02120 or TRESU_RS06130_CDS_1 | -
anteisoheptadecanoyl-CDPdiacylglycerolsn-glycerol-3-phosphate 3-phosphatidyltransferase | CDP-1,2-dianteisoheptadecanoylglycerol (14-methyl-hexadecanoyl, anteiso-C17) + Glycerol 3-phosphate => CMP + H+ + Phosphatidylglycerophosphate (14-methyl-hexadecanoyl, anteiso-C17) | cytosol | 2.7.8.5 | TRESU_RS11795_CDS_1 or pgsA [TRESU_RS11795] | -
anteisoheptadecanoyl-Phosphatidylglycerophosphate phosphohydrolase | H2O + Phosphatidylglycerophosphate (14-methyl-hexadecanoyl, anteiso-C17) => Phosphatidylglycerol (14-methyl-hexadecanoyl, anteiso-C17) + phosphate | cytosol | 3.1.3.27 | - | -
anteisoheptadecanoyl-CDPdiacylglycerol-serine O-phosphatidyltransferase | CDP-1,2-dianteisoheptadecanoylglycerol (14-methyl-hexadecanoyl, anteiso-C17) + L-serine => CMP + H+ + Phosphatidylserine (14-methyl-hexadecanoyl, anteiso-C17) | cytosol | 2.7.8.8 | - | -
anteisoheptadecanoyl-phosphatidylserine decarboxylase | H+ + Phosphatidylserine (14-methyl-hexadecanoyl, anteiso-C17) => CO2 + Phosphatidylethanolamine (14-methyl-hexadecanoyl, anteiso-C17) | cytosol | 4.1.1.65 | - | -
anteisoheptadecanoyl-glycerol-3-phosphate O-acyltransferase | fa12coa,Anteiso-C17:0 CoA Anteisoheptadecanoyl-CoA + Glycerol 3-phosphate => 1-anteisoheptadecanoyl-sn-glycerol 3-phosphate (14-methyl-hexadecanoyl, anteiso-C17) + CoA | cytosol | 2.3.1.15 | - | -
CDP-diacylglycerol synthetase (n-C12:0) | CTP + H+ + 1,2-didodecanoyl-sn-glycerol 3-phosphate => CDP-1,2-didodecanoylglycerol + Diphosphate | cytosol | 2.7.7.41 | TRESU_RS02120_CDS_1 or TRESU_RS02120 or TRESU_RS06130 or TRESU_RS06130_CDS_1 | -
Phosphatidylglycerol synthase (n-C12:0) | CDP-1,2-didodecanoylglycerol + Glycerol 3-phosphate => CMP + H+ + Phosphatidylglycerophosphate (didodecanoyl, n-C12:0) | cytosol | 2.7.8.5 | TRESU_RS11795_CDS_1 or pgsA [TRESU_RS11795] | -
1-tetradecanoyl-sn-glycerol 3-phosphate O-acyltransferase (n-C14:0) | 1-tetradecanoyl-sn-glycerol 3-phosphate + Myristoyl-ACP (n-C14:0ACP) => acyl carrier protein + 1,2-ditetradecanoyl-sn-glycerol 3-phosphate | cytosol | 2.3.1.51 | TRESU_RS07225_CDS_1 | -
1-tetradec-7-enoyl-sn-glycerol 3-phosphate O-acyltransferase (n-C14:1) | 1-tetradec-7-enoyl-sn-glycerol 3-phosphate + cis-tetradec-7-enoyl-[acyl-carrier protein] (n-C14:1) => acyl carrier protein + 1,2-ditetradec-7-enoyl-sn-glycerol 3-phosphate | cytosol | 2.3.1.51 | TRESU_RS07225_CDS_1 | -
CDP-diacylglycerol synthetase (n-C14:1) | CTP + H+ + 1,2-ditetradec-7-enoyl-sn-glycerol 3-phosphate => CDP-1,2-ditetradec-7-enoylglycerol + Diphosphate | cytosol | 2.7.7.41 | TRESU_RS06130 or TRESU_RS02120 or TRESU_RS02120_CDS_1 or TRESU_RS06130_CDS_1 | -
Phosphatidylglycerol synthase (n-C14:1) | CDP-1,2-ditetradec-7-enoylglycerol + Glycerol 3-phosphate => CMP + H+ + Phosphatidylglycerophosphate (ditetradec-7-enoyl, n-C14:1) | cytosol | 2.7.8.5 | TRESU_RS11795_CDS_1 or pgsA [TRESU_RS11795] | -
1-hexadecanoyl-sn-glycerol 3-phosphate O-acyltransferase (n-C16:0) | 1-hexadecanoyl-sn-glycerol 3-phosphate + Palmitoyl-ACP (n-C16:0ACP) => acyl carrier protein + 1,2-dihexadecanoyl-sn-glycerol 3-phosphate | cytosol | 2.3.1.51 | TRESU_RS07225_CDS_1 | -
1-hexadec-7-enoyl-sn-glycerol 3-phosphate O-acyltransferase (n-C16:1) | 1-hexadec-9-enoyl-sn-glycerol 3-phosphate + cis-hexadec-9-enoyl-[acyl-carrier protein] (n-C16:1) => acyl carrier protein + 1,2-dihexadec-9-enoyl-sn-glycerol 3-phosphate | cytosol | 2.3.1.51 | TRESU_RS07225_CDS_1 | -
CDP-diacylglycerol synthetase (n-C16:1) | CTP + H+ + 1,2-dihexadec-9-enoyl-sn-glycerol 3-phosphate => CDP-1,2-dihexadec-9-enoylglycerol + Diphosphate | cytosol | 2.7.7.41 | TRESU_RS02120 or TRESU_RS02120_CDS_1 or TRESU_RS06130 or TRESU_RS06130_CDS_1 | -
Phosphatidylglycerol synthase (n-C16:1) | CDP-1,2-dihexadec-9-enoylglycerol + Glycerol 3-phosphate => CMP + H+ + Phosphatidylglycerophosphate (dihexadec-9-enoyl, n-C16:1) | cytosol | 2.7.8.5 | TRESU_RS11795_CDS_1 or pgsA [TRESU_RS11795] | -
1-octadec-7-enoyl-sn-glycerol 3-phosphate O-acyltransferase (n-C18:1) | 1-octadec-11-enoyl-sn-glycerol 3-phosphate + cis-octadec-11-enoyl-[acyl-carrier protein] (n-C18:1) => acyl carrier protein + 1,2-dioctadec-11-enoyl-sn-glycerol 3-phosphate | cytosol | 2.3.1.51 | TRESU_RS07225_CDS_1 | -
CDP-diacylglycerol synthetase (n-C18:1) | CTP + H+ + 1,2-dioctadec-11-enoyl-sn-glycerol 3-phosphate => CDP-1,2-dioctadec-11-enoylglycerol + Diphosphate | cytosol | 2.7.7.41 | TRESU_RS06130_CDS_1 or TRESU_RS02120 or TRESU_RS02120_CDS_1 or TRESU_RS06130 | -
Phosphatidylglycerol synthase (n-C18:1) | CDP-1,2-dioctadec-11-enoylglycerol + Glycerol 3-phosphate => CMP + H+ + Phosphatidylglycerophosphate (dioctadec-11-enoyl, n-C18:1) | cytosol | 2.7.8.5 | pgsA [TRESU_RS11795] or TRESU_RS11795_CDS_1 | -
Ethanolamine-Phosphate Cytidylyltransferase | (2-Aminoethyl)phosphonate + CTP + H+ => CMP-2-aminoethylphosphonate + Diphosphate | cytosol | 2.7.7.14 | nadD [TRESU_RS04510] | -
Lysophospholipase L1 (2-acylglycerophosphotidate, n-C12:0) | 1-acyl-sn-glycerol 3-phosphate(2-) + H2O => laurate + Glycerol 3-phosphate + H+ | cytosol | 3.1.1.5 | TRESU_RS06915 | -
glycerol-3-phosphate acyltransferase (C18:0) | Glycerol 3-phosphate + Octadecanoyl-ACP (n-C18:0ACP) => 1-octadecanoyl-sn-glycerol 3-phosphate + acyl carrier protein | cytosol | 2.3.1.15 | - | -
1-octadecanoyl-sn-glycerol 3-phosphate O-acyltransferase (n-C18:0) | 1-octadecanoyl-sn-glycerol 3-phosphate + Octadecanoyl-ACP (n-C18:0ACP) => acyl carrier protein + 1,2-dioctadecanoyl-sn-glycerol 3-phosphate | cytosol | 2.3.1.51 | TRESU_RS07225_CDS_1 | -
Lysophospholipase L1 (2-acylglycerophosphotidate, n-C18:0) | 1-octadecanoyl-sn-glycerol 3-phosphate + H2O => Glycerol 3-phosphate + H+ + octadecanoate (n-C18:0) | cytosol | 3.1.1.5 | TRESU_RS06915 | -
glycerol-3-phosphate cytidylyltransferase | CTP + Glycerol 3-phosphate + H+ => CDPglycerol + Diphosphate | cytosol | 2.7.7.39 | tagD [TRESU_RS06830] or TRESU_RS02795_CDS_1 or tagD [TRESU_RS02795] or TRESU_RS06830_CDS_1 | -
Glycerol-3-Phosphate Dehydrogenase (NAD) | Glycerol 3-phosphate + NAD+ <=> Dihydroxyacetone phosphate + H+ + NADH | cytosol | 1.1.1.94 | TRESU_RS02100 or TRESU_RS02100 | -
Alkaline Phosphatase | Dihydroxyacetone phosphate + H2O => glycerone + phosphate | cytosol | 3.1.3.1 | TRESU_RS08330 | -
dihydroxyacetone kinase | ATP + glycerone => ADP + Dihydroxyacetone phosphate + H+ | cytosol | 2.7.1.29 | TRESU_RS07540 | -
Acyl-CoA:glycerone-phosphate O-acyltransferase | Acyl coenzyme A + Dihydroxyacetone phosphate <=> 1-acylglycerone 3-phosphate(2-) + CoA + H+ | cytosol | - | metA [TRESU_RS10895] or TRESU_RS10895_CDS_1 | -
glycerol-3-phosphate dehydrogenase (NADP) | Glycerol 3-phosphate + NADP+ => Dihydroxyacetone phosphate + H+ + NADPH | cytosol | 1.1.1.94 | TRESU_RS02100 or TRESU_RS02100 | -
glycerol-3-phosphate dehydrogenase (ubiquinone-8) | Glycerol 3-phosphate + Ubiquinone-8 => Dihydroxyacetone phosphate + Ubiquinol-8 | cytosol | 1.1.99.5 | TRESU_RS02100_CDS_1 | -
glycerol 3 phosphate dehydrogenase FAD irreversible | FAD + Glycerol 3-phosphate => Dihydroxyacetone phosphate + FADH2 | cytosol | - | TRESU_RS02100_CDS_1 | -
Lysophospholipase L1 (2-acylglycerophosphotidate, n-C14:0) | 1-tetradecanoyl-sn-glycerol 3-phosphate + H2O => Glycerol 3-phosphate + H+ + tetradecanoate (n-C14:0) | cytosol | 3.1.1.5 | TRESU_RS06915 | -
Lysophospholipase L1 (2-acylglycerophosphotidate, n-C14:1) | 1-tetradec-7-enoyl-sn-glycerol 3-phosphate + H2O => Glycerol 3-phosphate + H+ + tetradecenoate (n-C14:1) | cytosol | 3.1.1.5 | TRESU_RS06915 | -
Lysophospholipase L1 (2-acylglycerophosphotidate, n-C16:0) | 1-hexadecanoyl-sn-glycerol 3-phosphate + H2O => Glycerol 3-phosphate + H+ + Hexadecanoate (n-C16:0) | cytosol | 3.1.1.5 | TRESU_RS06915 | -
Lysophospholipase L1 (2-acylglycerophosphotidate, n-C16:1) | 1-hexadec-9-enoyl-sn-glycerol 3-phosphate + H2O => Glycerol 3-phosphate + H+ + Hexadecenoate (n-C16:1) | cytosol | 3.1.1.5 | TRESU_RS06915 | -
Lysophospholipase L1 (2-acylglycerophosphotidate, n-C18:1) | 1-octadec-11-enoyl-sn-glycerol 3-phosphate + H2O => Glycerol 3-phosphate + H+ + octadecenoate (n-C18:1) | cytosol | 3.1.1.5 | TRESU_RS06915 | -
Lysophospholipase L1 (2-acylglycerophosphoethanolamine, n-C12:0) | 1-Acyl-sn-glycero-3-phosphoethanolamine (n-C12:0) + H2O => laurate + sn-Glycero-3-phosphoethanolamine + H+ | cytosol | 3.1.1.5 | TRESU_RS06915 | -
Lysophospholipase L1 (2-acylglycerophosphoethanolamine, n-C14:0) | 1-Acyl-sn-glycero-3-phosphoethanolamine (n-C14:0) + H2O => sn-Glycero-3-phosphoethanolamine + H+ + tetradecanoate (n-C14:0) | cytosol | 3.1.1.5 | TRESU_RS06915 | -
Lysophospholipase L1 (2-acylglycerophosphoethanolamine, n-C14:1) | 1-Acyl-sn-glycero-3-phosphoethanolamine (n-C14:1) + H2O => sn-Glycero-3-phosphoethanolamine + H+ + tetradecenoate (n-C14:1) | cytosol | 3.1.1.5 | TRESU_RS06915 | -
Lysophospholipase L1 (2-acylglycerophosphoethanolamine, n-C16:0) | 1-Acyl-sn-glycero-3-phosphoethanolamine (n-C16:0) + H2O => sn-Glycero-3-phosphoethanolamine + H+ + Hexadecanoate (n-C16:0) | cytosol | 3.1.1.5 | TRESU_RS06915 | -
Lysophospholipase L1 (2-acylglycerophosphoethanolamine, n-C16:1) | 1-Acyl-sn-glycero-3-phosphoethanolamine (n-C16:1) + H2O => sn-Glycero-3-phosphoethanolamine + H+ + Hexadecenoate (n-C16:1) | cytosol | 3.1.1.5 | TRESU_RS06915 | -
Lysophospholipase L1 (2-acylglycerophosphoethanolamine, n-C18:0) | 1-Acyl-sn-glycero-3-phosphoethanolamine (n-C18:0) + H2O => sn-Glycero-3-phosphoethanolamine + H+ + octadecanoate (n-C18:0) | cytosol | 3.1.1.5 | TRESU_RS06915 | -
Lysophospholipase L1 (2-acylglycerophosphoethanolamine, n-C18:1) | 1-Acyl-sn-glycero-3-phosphoethanolamine (n-C18:1) + H2O => sn-Glycero-3-phosphoethanolamine + H+ + octadecenoate (n-C18:1) | cytosol | 3.1.1.5 | TRESU_RS06915 | -
Lysophospholipase L1 (2-acylglycerophosphoglycerol, n-C12:0) | 1-Acyl-sn-glycero-3-phosphoglycerol (n-C12:0) + H2O => laurate + Glycerophosphoglycerol + H+ | cytosol | 3.1.1.5 | TRESU_RS06915 | -
Lysophospholipase L1 (2-acylglycerophosphoglycerol, n-C14:0) | 1-Acyl-sn-glycero-3-phosphoglycerol (n-C14:0) + H2O => Glycerophosphoglycerol + H+ + tetradecanoate (n-C14:0) | cytosol | 3.1.1.5 | TRESU_RS06915 | -
Lysophospholipase L1 (2-acylglycerophosphoglycerol, n-C14:1) | 1-Acyl-sn-glycero-3-phosphoglycerol (n-C14:1) + H2O => Glycerophosphoglycerol + H+ + tetradecenoate (n-C14:1) | cytosol | 3.1.1.5 | TRESU_RS06915 | -
Lysophospholipase L1 (2-acylglycerophosphoglycerol, n-C16:0) | 1-Acyl-sn-glycero-3-phosphoglycerol (n-C16:0) + H2O => Glycerophosphoglycerol + H+ + Hexadecanoate (n-C16:0) | cytosol | 3.1.1.5 | TRESU_RS06915 | -
Lysophospholipase L1 (2-acylglycerophosphoglycerol, n-C16:1) | 1-Acyl-sn-glycero-3-phosphoglycerol (n-C16:1) + H2O => Glycerophosphoglycerol + H+ + Hexadecenoate (n-C16:1) | cytosol | 3.1.1.5 | TRESU_RS06915 | -
Lysophospholipase L1 (2-acylglycerophosphoglycerol, n-C18:0) | 1-Acyl-sn-glycero-3-phosphoglycerol (n-C18:0) + H2O => Glycerophosphoglycerol + H+ + octadecanoate (n-C18:0) | cytosol | 3.1.1.5 | TRESU_RS06915 | -
Lysophospholipase L1 (2-acylglycerophosphoglycerol, n-C18:1) | 1-Acyl-sn-glycero-3-phosphoglycerol (n-C18:1) + H2O => Glycerophosphoglycerol + H+ + octadecenoate (n-C18:1) | cytosol | 3.1.1.5 | TRESU_RS06915 | -
Lysophospholipase L2 (2-acylglycerophosphotidate, n-C12:0) | 2-dodecanoyl-sn-glycerol 3-phosphate + H2O => laurate + Glycerol 3-phosphate + 2 H+ | cytosol | 3.1.1.5 | TRESU_RS06915 | -
Lysophospholipase L2 (2-acylglycerophosphotidate, n-C14:0) | 2-tetradecanoyl-sn-glycerol 3-phosphate + H2O => Glycerol 3-phosphate + 2 H+ + tetradecanoate (n-C14:0) | cytosol | 3.1.1.5 | TRESU_RS06915 | -
Lysophospholipase L2 (2-acylglycerophosphotidate, n-C14:1) | 2-tetradec-7-enoyl-sn-glycerol 3-phosphate + H2O => Glycerol 3-phosphate + 2 H+ + tetradecenoate (n-C14:1) | cytosol | 3.1.1.5 | TRESU_RS06915 | -
Lysophospholipase L2 (2-acylglycerophosphotidate, n-C16:0) | 2-hexadecanoyl-sn-glycerol 3-phosphate + H2O => Glycerol 3-phosphate + 2 H+ + Hexadecanoate (n-C16:0) | cytosol | 3.1.1.5 | TRESU_RS06915 | -
Lysophospholipase L2 (2-acylglycerophosphotidate, n-C16:1) | 2-hexadec-9-enoyl-sn-glycerol 3-phosphate + H2O => Glycerol 3-phosphate + 2 H+ + Hexadecenoate (n-C16:1) | cytosol | 3.1.1.5 | TRESU_RS06915 | -
Lysophospholipase L2 (2-acylglycerophosphotidate, n-C18:0) | 2-octadecanoyl-sn-glycerol 3-phosphate + H2O => Glycerol 3-phosphate + 2 H+ + octadecanoate (n-C18:0) | cytosol | 3.1.1.5 | TRESU_RS06915 | -
Lysophospholipase L2 (2-acylglycerophosphotidate, n-C18:1) | 2-octadec-11-enoyl-sn-glycerol 3-phosphate + H2O => Glycerol 3-phosphate + 2 H+ + octadecenoate (n-C18:1) | cytosol | 3.1.1.5 | TRESU_RS06915 | -
Lysophospholipase L2 (2-acylglycerophosphoethanolamine, n-C12:0) | 2-Acyl-sn-glycero-3-phosphoethanolamine (n-C12:0) + H2O => laurate + sn-Glycero-3-phosphoethanolamine + H+ | cytosol | 3.1.1.5 | TRESU_RS06915 | -
Lysophospholipase L2 (2-acylglycerophosphoethanolamine, n-C14:0) | 2-Acyl-sn-glycero-3-phosphoethanolamine (n-C14:0) + H2O => sn-Glycero-3-phosphoethanolamine + H+ + tetradecanoate (n-C14:0) | cytosol | 3.1.1.5 | TRESU_RS06915 | -
Lysophospholipase L2 (2-acylglycerophosphoethanolamine, n-C14:1) | 2-Acyl-sn-glycero-3-phosphoethanolamine (n-C14:1) + H2O => sn-Glycero-3-phosphoethanolamine + H+ + tetradecenoate (n-C14:1) | cytosol | 3.1.1.5 | TRESU_RS06915 | -
Lysophospholipase L2 (2-acylglycerophosphoethanolamine, n-C16:0) | 2-Acyl-sn-glycero-3-phosphoethanolamine (n-C16:0) + H2O => sn-Glycero-3-phosphoethanolamine + H+ + Hexadecanoate (n-C16:0) | cytosol | 3.1.1.5 | TRESU_RS06915 | -
Lysophospholipase L2 (2-acylglycerophosphoethanolamine, n-C16:1) | 2-Acyl-sn-glycero-3-phosphoethanolamine (n-C16:1) + H2O => sn-Glycero-3-phosphoethanolamine + H+ + Hexadecenoate (n-C16:1) | cytosol | 3.1.1.5 | TRESU_RS06915 | -
Lysophospholipase L2 (2-acylglycerophosphoethanolamine, n-C18:0) | 2-Acyl-sn-glycero-3-phosphoethanolamine (n-C18:0) + H2O => sn-Glycero-3-phosphoethanolamine + H+ + octadecanoate (n-C18:0) | cytosol | 3.1.1.5 | TRESU_RS06915 | -
Lysophospholipase L2 (2-acylglycerophosphoethanolamine, n-C18:1) | 2-Acyl-sn-glycero-3-phosphoethanolamine (n-C18:1) + H2O => sn-Glycero-3-phosphoethanolamine + H+ + octadecenoate (n-C18:1) | cytosol | 3.1.1.5 | TRESU_RS06915 | -
Lysophospholipase L2 (2-acylglycerophosphoglycerol, n-C12:0) | 2-Acyl-sn-glycero-3-phosphoglycerol (n-C12:0) + H2O => laurate + Glycerophosphoglycerol + H+ | cytosol | 3.1.1.5 | TRESU_RS06915 | -
Lysophospholipase L2 (2-acylglycerophosphoglycerol, n-C14:0) | 2-Acyl-sn-glycero-3-phosphoglycerol (n-C14:0) + H2O => Glycerophosphoglycerol + H+ + tetradecanoate (n-C14:0) | cytosol | 3.1.1.5 | TRESU_RS06915 | -
Lysophospholipase L2 (2-acylglycerophosphoglycerol, n-C14:1) | 2-Acyl-sn-glycero-3-phosphoglycerol (n-C14:1) + H2O => Glycerophosphoglycerol + H+ + tetradecenoate (n-C14:1) | cytosol | 3.1.1.5 | TRESU_RS06915 | -
Lysophospholipase L2 (2-acylglycerophosphoglycerol, n-C16:0) | 2-Acyl-sn-glycero-3-phosphoglycerol (n-C16:0) + H2O => Glycerophosphoglycerol + H+ + Hexadecanoate (n-C16:0) | cytosol | 3.1.1.5 | TRESU_RS06915 | -
Lysophospholipase L2 (2-acylglycerophosphoglycerol, n-C16:1) | 2-Acyl-sn-glycero-3-phosphoglycerol (n-C16:1) + H2O => Glycerophosphoglycerol + H+ + Hexadecenoate (n-C16:1) | cytosol | 3.1.1.5 | TRESU_RS06915 | -
Lysophospholipase L2 (2-acylglycerophosphoglycerol, n-C18:0) | 2-Acyl-sn-glycero-3-phosphoglycerol (n-C18:0) + H2O => Glycerophosphoglycerol + H+ + octadecanoate (n-C18:0) | cytosol | 3.1.1.5 | TRESU_RS06915 | -
Lysophospholipase L2 (2-acylglycerophosphoglycerol, n-C18:1) | 2-Acyl-sn-glycero-3-phosphoglycerol (n-C18:1) + H2O => Glycerophosphoglycerol + H+ + octadecenoate (n-C18:1) | cytosol | 3.1.1.5 | TRESU_RS06915 | -
Phosphoethanolamine Cytidyltransferase | CTP + O-phosphonatoethanaminium(1-) + H+ => CDP-ethanolamine(1-) + Diphosphate | cytosol | 2.7.7.14 | nadD [TRESU_RS04510] | -
Alkyl Acylglycerol Phosphoethanolamine Transferase | 1-alkyl 2-acylglycerol + CDP-ethanolamine(1-) + H+ => 1-alkyl 2-acylglycerol 3-phosphoethanolamine + CMP + H2O | cytosol | - | TRESU_RS10735 or TRESU_RS10735_CDS_1 | -
CDP-ethanolamine:N-acylsphingosine ethanolaminephosphotransferase | CDP-ethanolamine(1-) + N-acylsphingosine => CMP + H+ + Ceramide phosphoethanolamine | cytosol | - | TRESU_RS07535_CDS_1 | -

Genes: TRESU_RS02070, TRESU_RS07225_CDS_1, TRESU_RS10735, TRESU_RS10735_CDS_1, TRESU_RS08330, TRESU_RS00200, TRESU_RS07535_CDS_1, TRESU_RS02120_CDS_1, TRESU_RS02120, TRESU_RS06130, TRESU_RS06130_CDS_1, TRESU_RS07540, nadD, tagD, TRESU_RS02795_CDS_1, TRESU_RS06830_CDS_1, TRESU_RS02100, TRESU_RS02100_CDS_1, metA, TRESU_RS10895_CDS_1, TRESU_RS06915, TRESU_RS11795_CDS_1, pgsA

Subsystem: Glycerophospholipid metabolism